EMBL GEMs Paraoerskovia marina DSM 21750: Glycerophospholipid metabolism
Organism: Paraoerskovia marina DSM 21750
101 reactions and 14 genes.
The model file names no subsystems; reactions are grouped by the subsystem or pathway that their identifiers have in BiGG, VMH, KEGG or MetaCyc, so a group may be only a fragment of its pathway.

- 2-Acyl-sn-glycero-3-phosphoethanolamine (n-C12:0) + ATP + Dodecanoate (n-C12:0) => AMP + Phosphatidylethanolamine (didodecanoyl, n-C12:0) + Diphosphate in the cytosol. 2-acyl-glycerophospho-ethanolamine acyltransferase (n-C12:0), encoded by WP_043109070.1.
- 2-Acyl-sn-glycero-3-phosphoethanolamine (n-C14:0) + ATP + Tetradecanoate (n-C14:0) => AMP + Phosphatidylethanolamine (ditetradecanoyl, n-C14:0) + Diphosphate in the cytosol. 2-acyl-glycerophospho-ethanolamine acyltransferase (n-C14:0), encoded by WP_043109070.1.
- 2-Acyl-sn-glycero-3-phosphoethanolamine (n-C16:1) + ATP + Hexadecenoate (n-C16:1) => AMP + Phosphatidylethanolamine (dihexadec-9enoyl, n-C16:1) + Diphosphate in the cytosol. 2-acyl-glycerophospho-ethanolamine acyltransferase (n-C16:1), encoded by WP_043109070.1.
- H+ + Phosphate + Cis-tetradec-7-enoyl-[acyl-carrier protein] (n-C14:1) => Acyl carrier protein + Tetradecanoyl-phosphate (n-C14:1) in the cytosol. Acyl-(acyl carrier protein):phosphate acyltransferase (C14:1), no gene assigned.
- Glycerol 3-phosphate + Tetradecanoyl-phosphate (n-C14:1) => 1-tetradec-7-enoyl-sn-glycerol 3-phosphate + H+ + Phosphate in the cytosol. Acyl-phosphate:glycerol-3-phosphate acyltransferase (C14:1), no gene assigned.
- 1-tetradec-7-enoyl-sn-glycerol 3-phosphate + Cis-tetradec-7-enoyl-[acyl-carrier protein] (n-C14:1) => Acyl carrier protein + 1,2-ditetradec-7-enoyl-sn-glycerol 3-phosphate in the cytosol. 1-tetradec-7-enoyl-sn-glycerol 3-phosphate O-acyltransferase (n-C14:1) (EC 2.3.1.51), encoded by WP_081829811.1.
- CTP + H+ + 1,2-ditetradec-7-enoyl-sn-glycerol 3-phosphate => CDP-1,2-ditetradec-7-enoylglycerol + Diphosphate in the cytosol. CDP-diacylglycerol synthetase (n-C14:1) (EC 2.7.7.41), no gene assigned.
- CDP-1,2-ditetradec-7-enoylglycerol + Glycerol 3-phosphate => CMP + H+ + Phosphatidylglycerophosphate (ditetradec-7-enoyl, n-C14:1) in the cytosol. Phosphatidylglycerol synthase (n-C14:1), encoded by WP_081829533.1.
- H2O + Phosphatidylglycerophosphate (ditetradec-7-enoyl, n-C14:1) => Phosphatidylglycerol (ditetradec-7-enoyl, n-C14:1) + Phosphate in the cytosol. Phosphatidylglycerol phosphate phosphatase (n-C14:1), encoded by WP_029252467.1.
- H2O + 1,2-ditetradec-7-enoyl-sn-glycerol 3-phosphate => 1,2-Diacyl-sn-glycerol (ditetradec-7-enoyl, n-C14:1) + Phosphate in the cytosol. Phosphatidate phosphatase (n-C14:1), encoded by WP_029252467.1.
- 1,2-Diacyl-sn-glycerol (ditetradec-7-enoyl, n-C14:1) + ATP => ADP + H+ + 1,2-ditetradec-7-enoyl-sn-glycerol 3-phosphate in the cytosol. Diacylglycerol kinase (n-C14:1), no gene assigned.
- Acetol + H+ + NADH => (R)-Propane-1,2-diol + NAD+ in the cytosol. Aldose reductase (acetol), no gene assigned.
- 1,2-Diacyl-sn-glycerol (dihexadecanoyl, n-C16:0) + ATP => ADP + H+ + 1,2-dihexadecanoyl-sn-glycerol 3-phosphate in the cytosol. Diacylglycerol kinase (n-C16:0) (EC 2.7.1.107), no gene assigned.
- CTP + H+ + 1,2-dihexadecanoyl-sn-glycerol 3-phosphate => CDP-1,2-dihexadecanoylglycerol + Diphosphate in the cytosol. CDP-diacylglycerol synthetase (n-C16:0) (EC 2.7.7.41), encoded by WP_029252563.1.
- CDP-1,2-dihexadecanoylglycerol + Glycerol 3-phosphate => CMP + H+ + Phosphatidylglycerophosphate (dihexadecanoyl, n-C16:0) in the cytosol. Phosphatidylglycerol synthase (n-C16:0) (EC 2.7.8.5), encoded by WP_043109284.1 or WP_081829533.1.
- H2O + Phosphatidylglycerophosphate (dihexadecanoyl, n-C16:0) => Phosphatidylglycerol (dihexadecanoyl, n-C16:0) + Phosphate in the cytosol. Phosphatidylglycerol phosphate phosphatase (n-C16:0) (EC 3.1.3.27), encoded by WP_029252467.1.
- CDP-1,2-dihexadecanoylglycerol + L-Serine => CMP + H+ + Phosphatidylserine (dihexadecanoyl, n-C16:0) in the cytosol. Phosphatidylserine syntase (n-C16:0) (EC 2.7.8.8), no gene assigned.
- H+ + Phosphatidylserine (dihexadecanoyl, n-C16:0) => CO2 + Phosphatidylethanolamine (dihexadecanoyl, n-C16:0) in the cytosol. Phosphatidylserine decarboxylase (n-C16:0) (EC 4.1.1.65), no gene assigned.
- 1,2-Diacyl-sn-glycerol (dioctadecanoyl, n-C18:0) + ATP => ADP + H+ + 1,2-dioctadecanoyl-sn-glycerol 3-phosphate in the cytosol. Diacylglycerol kinase (n-C18:0), no gene assigned.
- CTP + H+ + 1,2-dioctadecanoyl-sn-glycerol 3-phosphate => CDP-1,2-dioctadecanoylglycerol + Diphosphate in the cytosol. CDP-diacylglycerol synthetase (n-C18:0) (EC 2.7.7.41), no gene assigned.
- CDP-1,2-dioctadecanoylglycerol + Glycerol 3-phosphate => CMP + H+ + Phosphatidylglycerophosphate (dioctadecanoyl, n-C18:0) in the cytosol. Phosphatidylglycerol synthase (n-C18:0) (EC 2.7.8.5), encoded by WP_081829533.1.
- H2O + Phosphatidylglycerophosphate (dioctadecanoyl, n-C18:0) => Phosphatidylglycerol (dioctadecanoyl, n-C18:0) + Phosphate in the cytosol. Phosphatidylglycerol phosphate phosphatase (n-C18:0) (EC 3.1.3.27), encoded by WP_029252467.1.
- CDP-1,2-dioctadecanoylglycerol + L-Serine => CMP + H+ + Phosphatidylserine (dioctadecanoyl, n-C18:0) in the cytosol. Phosphatidylserine syntase (n-C18:0) (EC 2.7.8.8), no gene assigned.
- H+ + Phosphatidylserine (dioctadecanoyl, n-C18:0) => CO2 + Phosphatidylethanolamine (dioctadecanoyl, n-C18:0) in the cytosol. Phosphatidylserine decarboxylase (n-C18:0) (EC 4.1.1.65), no gene assigned.
- 2-tetradec-7-enoyl-sn-glycerol 3-phosphate + H2O => Glycerol 3-phosphate + 2 H+ + Tetradecenoate (n-C14:1) in the cytosol. Lysophospholipase L2 (2-acylglycerophosphotidate, n-C14:1) (EC 3.1.1.5), encoded by WP_081829688.1.
- Glycerol 3-phosphate + Palmitoyl-ACP (n-C16:0ACP) => 1-hexadecanoyl-sn-glycerol 3-phosphate + Acyl carrier protein in the cytosol. Glycerol-3-phosphate acyltransferase (C16:0) (EC 2.3.1.15), no gene assigned.
- 1-hexadecanoyl-sn-glycerol 3-phosphate + Palmitoyl-ACP (n-C16:0ACP) => Acyl carrier protein + 1,2-dihexadecanoyl-sn-glycerol 3-phosphate in the cytosol. 1-hexadecanoyl-sn-glycerol 3-phosphate O-acyltransferase (n-C16:0) (EC 2.3.1.51), encoded by WP_029253581.1 or WP_081829811.1.
- Glycerol 3-phosphate + Octadecanoyl-ACP (n-C18:0ACP) => 1-octadecanoyl-sn-glycerol 3-phosphate + Acyl carrier protein in the cytosol. Glycerol-3-phosphate acyltransferase (C18:0) (EC 2.3.1.15), no gene assigned.
- 1-octadecanoyl-sn-glycerol 3-phosphate + Octadecanoyl-ACP (n-C18:0ACP) => Acyl carrier protein + 1,2-dioctadecanoyl-sn-glycerol 3-phosphate in the cytosol. 1-octadecanoyl-sn-glycerol 3-phosphate O-acyltransferase (n-C18:0) (EC 2.3.1.51), encoded by WP_081829811.1.
- Glycerol 3-phosphate + Cis-octadec-11-enoyl-[acyl-carrier protein] (n-C18:1) => 1-octadec-11-enoyl-sn-glycerol 3-phosphate + Acyl carrier protein in the cytosol. Glycerol-3-phosphate acyltransferase (C18:1) (EC 2.3.1.15), no gene assigned.
- 1-octadec-11-enoyl-sn-glycerol 3-phosphate + Cis-octadec-11-enoyl-[acyl-carrier protein] (n-C18:1) => Acyl carrier protein + 1,2-dioctadec-11-enoyl-sn-glycerol 3-phosphate in the cytosol. 1-octadec-7-enoyl-sn-glycerol 3-phosphate O-acyltransferase (n-C18:1) (EC 2.3.1.51), encoded by WP_081829811.1.
- CTP + H+ + 1,2-dioctadec-11-enoyl-sn-glycerol 3-phosphate => CDP-1,2-dioctadec-11-enoylglycerol + Diphosphate in the cytosol. CDP-diacylglycerol synthetase (n-C18:1) (EC 2.7.7.41), no gene assigned.
- CDP-1,2-dioctadec-11-enoylglycerol + Glycerol 3-phosphate => CMP + H+ + Phosphatidylglycerophosphate (dioctadec-11-enoyl, n-C18:1) in the cytosol. Phosphatidylglycerol synthase (n-C18:1) (EC 2.7.8.5), encoded by WP_081829533.1.
- H2O + Phosphatidylglycerophosphate (dioctadec-11-enoyl, n-C18:1) => Phosphatidylglycerol (dioctadec-11-enoyl, n-C18:1) + Phosphate in the cytosol. Phosphatidylglycerol phosphate phosphatase (n-C18:1) (EC 3.1.3.27), encoded by WP_029252467.1.
- Glycerol 3-phosphate + NAD+ <=> Dihydroxyacetone phosphate + H+ + NADH in the cytosol. Glycerol-3-phosphate dehydrogenase (NAD) (EC 1.1.1.94), encoded by WP_029252075.1 or WP_029253761.1.
- CDP-1,2-didodecanoylglycerol + Glycerol 3-phosphate => CMP + H+ + Phosphatidylglycerophosphate (didodecanoyl, n-C12:0) in the cytosol. Phosphatidylglycerol synthase (n-C12:0) (EC 2.7.8.5), encoded by WP_081829533.1.
- H2O + Phosphatidylglycerophosphate (didodecanoyl, n-C12:0) => Phosphatidylglycerol (didodecanoyl, n-C12:0) + Phosphate in the cytosol. Phosphatidylglycerol phosphate phosphatase (n-C14:0) (EC 3.1.3.27), encoded by WP_029252467.1.
- CDP-1,2-ditetradecanoylglycerol + Glycerol 3-phosphate => CMP + H+ + Phosphatidylglycerophosphate (ditetradecanoyl, n-C14:0) in the cytosol. Phosphatidylglycerol synthase (n-C14:0), encoded by WP_081829533.1.
- H2O + Phosphatidylglycerophosphate (ditetradecanoyl, n-C14:0) => Phosphatidylglycerol (ditetradecanoyl, n-C14:0) + Phosphate in the cytosol. Phosphatidylglycerol phosphate phosphatase (n-C14:0), encoded by WP_029252467.1.
- CDP-1,2-dihexadec-9-enoylglycerol + Glycerol 3-phosphate => CMP + H+ + Phosphatidylglycerophosphate (dihexadec-9-enoyl, n-C16:1) in the cytosol. Phosphatidylglycerol synthase (n-C16:1) (EC 2.7.8.5), encoded by WP_081829533.1.
- H2O + Phosphatidylglycerophosphate (dihexadec-9-enoyl, n-C16:1) => Phosphatidylglycerol (dihexadec-9-enoyl, n-C16:1) + Phosphate in the cytosol. Phosphatidylglycerol phosphate phosphatase (n-C16:1) (EC 3.1.3.27), encoded by WP_029252467.1.
- 2-Acyl-sn-glycero-3-phosphoethanolamine (n-C14:1) + ATP + Tetradecenoate (n-C14:1) => AMP + Phosphatidylethanolamine (ditetradec-7-enoyl, n-C14:1) + Diphosphate in the cytosol. 2-acyl-glycerophospho-ethanolamine acyltransferase (n-C14:1), encoded by WP_043109070.1.
- 2-hexadecanoyl-sn-glycerol 3-phosphate + H2O => Glycerol 3-phosphate + 2 H+ + Hexadecanoate (n-C16:0) in the cytosol. Lysophospholipase L2 (2-acylglycerophosphotidate, n-C16:0) (EC 3.1.1.5), encoded by WP_081829688.1.
- 2-Acyl-sn-glycero-3-phosphoethanolamine (n-C16:0) + ATP + Hexadecanoate (n-C16:0) => AMP + Phosphatidylethanolamine (dihexadecanoyl, n-C16:0) + Diphosphate in the cytosol. 2-acyl-glycerophospho-ethanolamine acyltransferase (n-C16:0) (EC 2.3.1.40), encoded by WP_043109070.1.
- 2-octadecanoyl-sn-glycerol 3-phosphate + H2O => Glycerol 3-phosphate + 2 H+ + Octadecanoate (n-C18:0) in the cytosol. Lysophospholipase L2 (2-acylglycerophosphotidate, n-C18:0) (EC 3.1.1.5), encoded by WP_081829688.1.
- 2-Acyl-sn-glycero-3-phosphoethanolamine (n-C18:0) + ATP + Octadecanoate (n-C18:0) => AMP + Phosphatidylethanolamine (dioctadecanoyl, n-C18:0) + Diphosphate in the cytosol. 2-acyl-glycerophospho-ethanolamine acyltransferase (n-C18:0) (EC 2.3.1.40), encoded by WP_043109070.1.
- 2-octadec-11-enoyl-sn-glycerol 3-phosphate + H2O => Glycerol 3-phosphate + 2 H+ + Octadecenoate (n-C18:1) in the cytosol. Lysophospholipase L2 (2-acylglycerophosphotidate, n-C18:1), encoded by WP_081829688.1.
- 2-Acyl-sn-glycero-3-phosphoethanolamine (n-C18:1) + ATP + Octadecenoate (n-C18:1) => AMP + Phosphatidylethanolamine (dioctadec-11-enoyl, n-C18:1) + Diphosphate in the cytosol. 2-acyl-glycerophospho-ethanolamine acyltransferase (n-C18:1), encoded by WP_043109070.1.
- 2-Acyl-sn-glycero-3-phosphoethanolamine (n-C16:0) + H2O => Sn-Glycero-3-phosphoethanolamine + H+ + Hexadecanoate (n-C16:0) in the cytosol. Lysophospholipase L2 (2-acylglycerophosphoethanolamine, n-C16:0) (EC 3.1.1.5), encoded by WP_029253321.1 or WP_081829688.1.
- Sn-Glycero-3-phosphoethanolamine + H2O => Ethanolamine + Glycerol 3-phosphate + H+ in the cytosol. Glycerophosphodiester phosphodiesterase (Glycerophosphoethanolamine) (EC 3.1.4.46), encoded by WP_029251965.1 or WP_029253457.1.
- 2-Acyl-sn-glycero-3-phosphoethanolamine (n-C18:0) + H2O => Sn-Glycero-3-phosphoethanolamine + H+ + Octadecanoate (n-C18:0) in the cytosol. Lysophospholipase L2 (2-acylglycerophosphoethanolamine, n-C18:0) (EC 3.1.1.5), encoded by WP_029253321.1 or WP_081829688.1.
- 2-Acyl-sn-glycero-3-phosphoglycerol (n-C18:1) + H2O => Glycerophosphoglycerol + H+ + Octadecenoate (n-C18:1) in the cytosol. Lysophospholipase L2 (2-acylglycerophosphoglycerol, n-C18:1), encoded by WP_081829688.1.
- Glycerophosphoglycerol + H2O => Glycerol + Glycerol 3-phosphate + H+ in the cytosol. Glycerophosphodiester phosphodiesterase (Glycerophosphoglycerol) (EC 3.1.4.46), encoded by WP_029251965.1.
- H2O + Phosphatidylglycerophosphate (didodecanoyl, n-C12:0) => Phosphatidylglycerol (didodecanoyl, n-C12:0) + Phosphate in the periplasm. Phosphatidylglycerol phosphate phosphatase (periplasm, n-C14:0) (EC 3.1.3.27), encoded by WP_029252467.1.
- 2 Phosphatidylglycerol (didodecanoyl, n-C12:0) <=> Cardiolipin (tetradodecanoyl, n-C12:0) + Glycerol in the periplasm. Cardiolipin synthase (periplasmic, n-C12:0), encoded by WP_043109984.1.
- Cardiolipin (tetradodecanoyl, n-C12:0) + H2O => H+ + 1,2-didodecanoyl-sn-glycerol 3-phosphate + Phosphatidylglycerol (didodecanoyl, n-C12:0) in the periplasm. Cardiolipin hydrolase (periplasm, n-C12:0), no gene assigned.
- H2O + 1,2-didodecanoyl-sn-glycerol 3-phosphate => 1,2-Diacyl-sn-glycerol (didodecanoyl, n-C12:0) + Phosphate in the periplasm. Phosphatidate phosphatase (periplasmic, n-C12:0), encoded by WP_029252467.1.
- 2 Phosphatidylglycerol (ditetradecanoyl, n-C14:0) <=> Cardiolipin (tetratetradecanoyl, n-C14:0) + Glycerol in the periplasm. Cardiolipin synthase (periplasmic, n-C14:0), encoded by WP_043109984.1.
- Cardiolipin (tetratetradecanoyl, n-C14:0) + H2O => H+ + 1,2-ditetradecanoyl-sn-glycerol 3-phosphate + Phosphatidylglycerol (ditetradecanoyl, n-C14:0) in the periplasm. Cardiolipin hydrolase (periplasm, n-C14:0), no gene assigned.
- H2O + 1,2-ditetradecanoyl-sn-glycerol 3-phosphate => 1,2-Diacyl-sn-glycerol (ditetradecanoyl, n-C14:0) + Phosphate in the periplasm. Phosphatidate phosphatase (periplasmic, n-C14:0), encoded by WP_029252467.1.
- 2 Phosphatidylglycerol (ditetradec-7-enoyl, n-C14:1) <=> Cardiolipin (tetratetradec-7-enoyl, n-C14:1) + Glycerol in the periplasm. Cardiolipin synthase (periplasmic, n-C14:1), encoded by WP_043109984.1.
- Cardiolipin (tetratetradec-7-enoyl, n-C14:1) + H2O => H+ + 1,2-ditetradec-7-enoyl-sn-glycerol 3-phosphate + Phosphatidylglycerol (ditetradec-7-enoyl, n-C14:1) in the periplasm. Cardiolipin hydrolase (periplasm, n-C14:1), no gene assigned.
- H2O + 1,2-ditetradec-7-enoyl-sn-glycerol 3-phosphate => 1,2-Diacyl-sn-glycerol (ditetradec-7-enoyl, n-C14:1) + Phosphate in the periplasm. Phosphatidate phosphatase (periplasmic, n-C14:1), encoded by WP_029252467.1.
- H2O + 1,2-ditetradec-7-enoyl-sn-glycerol 3-phosphate => 2-tetradec-7-enoyl-sn-glycerol 3-phosphate + Tetradecenoate (n-C14:1) in the periplasm. Phospholipase A1 (phosphatidate, n-C14:1) (periplasm) (EC 3.1.1.32), no gene assigned.
- 2 Phosphatidylglycerol (dihexadecanoyl, n-C16:0) <=> Cardiolipin (tetrahexadecanoyl, n-C16:0) + Glycerol in the periplasm. Cardiolipin synthase (periplasmic, n-C16:0), encoded by WP_043109984.1.
- Cardiolipin (tetrahexadecanoyl, n-C16:0) + H2O => H+ + 1,2-dihexadecanoyl-sn-glycerol 3-phosphate + Phosphatidylglycerol (dihexadecanoyl, n-C16:0) in the periplasm. Cardiolipin hydrolase (periplasm, n-C16:0), no gene assigned.
- H2O + 1,2-dihexadecanoyl-sn-glycerol 3-phosphate => 1,2-Diacyl-sn-glycerol (dihexadecanoyl, n-C16:0) + Phosphate in the periplasm. Phosphatidate phosphatase (periplasmic, n-C16:0) (EC 3.1.3.4), encoded by WP_029252467.1.
- H2O + 1,2-dihexadecanoyl-sn-glycerol 3-phosphate => 2-hexadecanoyl-sn-glycerol 3-phosphate + Hexadecanoate (n-C16:0) in the periplasm. Phospholipase A1 (phosphatidate, n-C16:0) (periplasm) (EC 3.1.1.32), no gene assigned.
- 2 Phosphatidylglycerol (dihexadec-9-enoyl, n-C16:1) <=> Cardiolipin (tetrahexadec-9-enoyl, n-C16:1) + Glycerol in the periplasm. Cardiolipin synthase (periplasmic, n-C16:1), encoded by WP_043109984.1.
- Cardiolipin (tetrahexadec-9-enoyl, n-C16:1) + H2O => H+ + 1,2-dihexadec-9-enoyl-sn-glycerol 3-phosphate + Phosphatidylglycerol (dihexadec-9-enoyl, n-C16:1) in the periplasm. Cardiolipin hydrolase (periplasm, n-C16:1), no gene assigned.
- H2O + 1,2-dihexadec-9-enoyl-sn-glycerol 3-phosphate => 1,2-Diacyl-sn-glycerol (dihexadec-9-enoyl, n-C16:1) + Phosphate in the periplasm. Phosphatidate phosphatase (periplasmic, n-C16:1), encoded by WP_029252467.1.
- 2 Phosphatidylglycerol (dioctadecanoyl, n-C18:0) <=> Cardiolipin (tetraoctadecanoyl, n-C18:0) + Glycerol in the periplasm. Cardiolipin synthase (periplasmic, n-C18:0), encoded by WP_043109984.1.
- Cardiolipin (tetraoctadecanoyl, n-C18:0) + H2O => H+ + 1,2-dioctadecanoyl-sn-glycerol 3-phosphate + Phosphatidylglycerol (dioctadecanoyl, n-C18:0) in the periplasm. Cardiolipin hydrolase (periplasm, n-C18:0), no gene assigned.
- H2O + 1,2-dioctadecanoyl-sn-glycerol 3-phosphate => 1,2-Diacyl-sn-glycerol (dioctadecanoyl, n-C18:0) + Phosphate in the periplasm. Phosphatidate phosphatase (periplasmic, n-C18:0), encoded by WP_029252467.1.
- H2O + 1,2-dioctadecanoyl-sn-glycerol 3-phosphate => 2-octadecanoyl-sn-glycerol 3-phosphate + Octadecanoate (n-C18:0) in the periplasm. Phospholipase A1 (phosphatidate, n-C18:0) (periplasm) (EC 3.1.1.32), no gene assigned.
- 2 Phosphatidylglycerol (dioctadec-11-enoyl, n-C18:1) <=> Cardiolipin (tetraoctadec-11-enoyl, n-C18:1) + Glycerol in the periplasm. Cardiolipin synthase (periplasmic, n-C18:1), encoded by WP_043109984.1.
- Cardiolipin (tetraoctadec-11-enoyl, n-C18:1) + H2O => H+ + 1,2-dioctadec-11-enoyl-sn-glycerol 3-phosphate + Phosphatidylglycerol (dioctadec-11-enoyl, n-C18:1) in the periplasm. Cardiolipin hydrolase (periplasm, n-C18:1), no gene assigned.
- H2O + 1,2-dioctadec-11-enoyl-sn-glycerol 3-phosphate => 2-octadec-11-enoyl-sn-glycerol 3-phosphate + Octadecenoate (n-C18:1) in the periplasm. Phospholipase A1 (phosphatidate, n-C18:1) (periplasm), no gene assigned.
- H2O + Phosphatidylglycerol (dioctadec-11-enoyl, n-C18:1) => 2-Acyl-sn-glycero-3-phosphoglycerol (n-C18:1) + H+ + Octadecenoate (n-C18:1) in the periplasm. Phospholipase A1 (phosphatidylglycerol, n-C18:1) (periplasm), no gene assigned.
- H2O + Phosphatidylglycerophosphate (ditetradecanoyl, n-C14:0) => Phosphatidylglycerol (ditetradecanoyl, n-C14:0) + Phosphate in the periplasm. Phosphatidylglycerol phosphate phosphatase (periplasm, n-C14:0), encoded by WP_029252467.1.
- H2O + Phosphatidylglycerophosphate (ditetradec-7-enoyl, n-C14:1) => Phosphatidylglycerol (ditetradec-7-enoyl, n-C14:1) + Phosphate in the periplasm. Phosphatidylglycerol phosphate phosphatase (periplasm, n-C14:1), encoded by WP_029252467.1.
- H2O + Phosphatidylglycerophosphate (dihexadecanoyl, n-C16:0) => Phosphatidylglycerol (dihexadecanoyl, n-C16:0) + Phosphate in the periplasm. Phosphatidylglycerol phosphate phosphatase (periplasm, n-C16:0) (EC 3.1.3.27), encoded by WP_029252467.1.
- H2O + Phosphatidylglycerophosphate (dihexadec-9-enoyl, n-C16:1) => Phosphatidylglycerol (dihexadec-9-enoyl, n-C16:1) + Phosphate in the periplasm. Phosphatidylglycerol phosphate phosphatase (periplasm, n-C16:1) (EC 3.1.3.27), encoded by WP_029252467.1.
- H2O + Phosphatidylglycerophosphate (dioctadecanoyl, n-C18:0) => Phosphatidylglycerol (dioctadecanoyl, n-C18:0) + Phosphate in the periplasm. Phosphatidylglycerol phosphate phosphatase (periplasm, n-C18:0) (EC 3.1.3.27), encoded by WP_029252467.1.
- H2O + Phosphatidylglycerophosphate (dioctadec-11-enoyl, n-C18:1) => Phosphatidylglycerol (dioctadec-11-enoyl, n-C18:1) + Phosphate in the periplasm. Phosphatidylglycerol phosphate phosphatase (periplasm, n-C18:1) (EC 3.1.3.27), encoded by WP_029252467.1.
- H2O + Phosphatidylethanolamine (didodecanoyl, n-C12:0) => 2-Acyl-sn-glycero-3-phosphoethanolamine (n-C12:0) + Dodecanoate (n-C12:0) + H+ in the periplasm. Phospholipase A1 (phosphatidylethanolamine, n-C12:0) (periplasm), no gene assigned.
- H2O + Phosphatidylethanolamine (ditetradecanoyl, n-C14:0) => 2-Acyl-sn-glycero-3-phosphoethanolamine (n-C14:0) + H+ + Tetradecanoate (n-C14:0) in the periplasm. Phospholipase A1 (phosphatidylethanolamine, n-C14:0) (periplasm), no gene assigned.
- H2O + Phosphatidylethanolamine (ditetradec-7-enoyl, n-C14:1) => 2-Acyl-sn-glycero-3-phosphoethanolamine (n-C14:1) + H+ + Tetradecenoate (n-C14:1) in the periplasm. Phospholipase A1 (phosphatidylethanolamine, n-C14:1) (periplasm), no gene assigned.
- H2O + Phosphatidylethanolamine (dihexadecanoyl, n-C16:0) => 2-Acyl-sn-glycero-3-phosphoethanolamine (n-C16:0) + H+ + Hexadecanoate (n-C16:0) in the periplasm. Phospholipase A1 (phosphatidylethanolamine, n-C16:0) (periplasm) (EC 3.1.1.32), no gene assigned.
- H2O + Phosphatidylethanolamine (dihexadec-9enoyl, n-C16:1) => 2-Acyl-sn-glycero-3-phosphoethanolamine (n-C16:1) + H+ + Hexadecenoate (n-C16:1) in the periplasm. Phospholipase A1 (phosphatidylethanolamine, n-C16:1) (periplasm), no gene assigned.
- H2O + Phosphatidylethanolamine (dioctadecanoyl, n-C18:0) => 2-Acyl-sn-glycero-3-phosphoethanolamine (n-C18:0) + H+ + Octadecanoate (n-C18:0) in the periplasm. Phospholipase A1 (phosphatidylethanolamine, n-C18:0) (periplasm) (EC 3.1.1.32), no gene assigned.
- H2O + Phosphatidylethanolamine (dioctadec-11-enoyl, n-C18:1) => 2-Acyl-sn-glycero-3-phosphoethanolamine (n-C18:1) + H+ + Octadecenoate (n-C18:1) in the periplasm. Phospholipase A1 (phosphatidylethanolamine, n-C18:1) (periplasm), no gene assigned.
- 1,2-Diacyl-sn-glycerol (didodecanoyl, n-C12:0) + ATP => ADP + H+ + 1,2-didodecanoyl-sn-glycerol 3-phosphate in the cytosol. Diacylglycerol kinase (n-C12:0), no gene assigned.
- CTP + H+ + 1,2-didodecanoyl-sn-glycerol 3-phosphate => CDP-1,2-didodecanoylglycerol + Diphosphate in the cytosol. CDP-diacylglycerol synthetase (n-C12:0) (EC 2.7.7.41), no gene assigned.
- H2O + 1,2-didodecanoyl-sn-glycerol 3-phosphate => 1,2-Diacyl-sn-glycerol (didodecanoyl, n-C12:0) + Phosphate in the cytosol. Phosphatidate phosphatase (n-C12:0), encoded by WP_029252467.1.
- 1,2-Diacyl-sn-glycerol (ditetradecanoyl, n-C14:0) + ATP => ADP + H+ + 1,2-ditetradecanoyl-sn-glycerol 3-phosphate in the cytosol. Diacylglycerol kinase (n-C14:0), no gene assigned.
- CTP + H+ + 1,2-ditetradecanoyl-sn-glycerol 3-phosphate => CDP-1,2-ditetradecanoylglycerol + Diphosphate in the cytosol. CDP-diacylglycerol synthetase (n-C14:0) (EC 2.7.7.41), no gene assigned.
- H2O + 1,2-ditetradecanoyl-sn-glycerol 3-phosphate => 1,2-Diacyl-sn-glycerol (ditetradecanoyl, n-C14:0) + Phosphate in the cytosol. Phosphatidate phosphatase (n-C14:0), encoded by WP_029252467.1.
- 1,2-Diacyl-sn-glycerol (dihexadec-9-enoyl, n-C16:1) + ATP => ADP + H+ + 1,2-dihexadec-9-enoyl-sn-glycerol 3-phosphate in the cytosol. Diacylglycerol kinase (n-C16:1), no gene assigned.
- CTP + H+ + 1,2-dihexadec-9-enoyl-sn-glycerol 3-phosphate => CDP-1,2-dihexadec-9-enoylglycerol + Diphosphate in the cytosol. CDP-diacylglycerol synthetase (n-C16:1) (EC 2.7.7.41), no gene assigned.
- H2O + 1,2-dihexadec-9-enoyl-sn-glycerol 3-phosphate => 1,2-Diacyl-sn-glycerol (dihexadec-9-enoyl, n-C16:1) + Phosphate in the cytosol. Phosphatidate phosphatase (n-C16:1), encoded by WP_029252467.1.

Genes: WP_043109070.1, WP_081829811.1, WP_029253581.1, WP_043109984.1, WP_029252563.1, WP_029252075.1, WP_029253761.1, WP_029251965.1, WP_029253457.1, WP_081829688.1, WP_029253321.1, WP_029252467.1, WP_081829533.1, WP_043109284.1